A KEGG organism pathway
Organism: Agrobacterium cucumeris (Prokaryotes > Bacteria > Alphaproteobacteria > Agrobacterium)
Projected from a reference pathway through KEGG orthologs, so not all of it need apply to this organism.

## Reaction sequence 1
(1) Choline => Betaine aldehyde. Choline + Acceptor <=> Betaine aldehyde + Reduced acceptor (R01025, EC 1.1.99.1). Catalysed by choline dehydrogenase: betA (KZ699_02765).
(2) Betaine aldehyde => Betaine. Betaine aldehyde + NAD+ + H2O <=> Betaine + NADH + 2 H+ (R02565, EC 1.2.1.8). Catalysed by betaine-aldehyde dehydrogenase: betB (KZ699_02760). Alternatively: Betaine aldehyde + NADP+ + H2O <=> Betaine + NADPH + 2 H+ (R02566, EC 1.2.1.8). Catalysed by betaine-aldehyde dehydrogenase: betB.

## Reaction sequence 2 (genes listed for only part of it)
(1) Tetrahydrofolate <=> 5,10-Methylenetetrahydrofolate. 5,10-Methylenetetrahydrofolate + Glycine + H2O <=> Tetrahydrofolate + L-Serine (R00945, EC 2.1.2.1). Catalysed by glycine hydroxymethyltransferase: KZ699_04480.
(2) 5,10-Methylenetetrahydrofolate <=> 5,10-Methenyltetrahydrofolate. 5,10-Methylenetetrahydrofolate + NADP+ <=> 5,10-Methenyltetrahydrofolate + NADPH (R01220, EC 1.5.1.5). Catalysed by methylenetetrahydrofolate dehydrogenase (NADP+) / methenyltetrahydrofolate cyclohydrolase: folD (KZ699_01470).
(3) 5,10-Methenyltetrahydrofolate <=> 10-Formyltetrahydrofolate. 5,10-Methenyltetrahydrofolate + H2O <=> 10-Formyltetrahydrofolate + H+ (R01655, EC 3.5.4.9). Catalysed by methylenetetrahydrofolate dehydrogenase (NADP+) / methenyltetrahydrofolate cyclohydrolase: folD.
(4) 10-Formyltetrahydrofolate <=> Tetrahydrofolate. Reaction R00943. No gene is listed for this step.

## Reaction sequence 3 (genes listed for only part of it)
(1) L-Methionine => S-Adenosyl-L-methionine. Orthophosphate + Diphosphate + S-Adenosyl-L-methionine <=> ATP + L-Methionine + H2O (R00177, EC 2.5.1.6). Catalysed by S-adenosylmethionine synthetase: metK (KZ699_00190).
(2) S-Adenosyl-L-methionine => S-Adenosyl-L-homocysteine. Reaction R04858. No gene is listed for this step.
(3) S-Adenosyl-L-homocysteine => L-Homocysteine. S-Adenosyl-L-homocysteine + H2O <=> Adenosine + L-Homocysteine (R00192, EC 3.13.2.1). Catalysed by adenosylhomocysteinase: ahcY (KZ699_12910).
(4) L-Serine + L-Homocysteine => L-Cystathionine. Reaction R01290. No gene is listed for this step.

## Further reactions
N,N-Dimethylglycine => Sarcosine. N,N-Dimethylglycine + Tetrahydrofolate + Electron-transferring flavoprotein <=> Sarcosine + 5,10-Methylenetetrahydrofolate + Reduced electron-transferring flavoprotein (R01565, EC 1.5.8.4). Catalysed by dimethylglycine dehydrogenase: KZ699_06580.
5-Methyltetrahydrofolate <=> Tetrahydrofolate. 5-Methyltetrahydrofolate + L-Homocysteine <=> Tetrahydrofolate + L-Methionine (R00946, EC 2.1.1.13). Catalysed by 5-methyltetrahydrofolate--homocysteine methyltransferase: metH (KZ699_09230).
Tetrahydrofolate <=> 5,10-Methylenetetrahydrofolate. [Protein]-S8-aminomethyldihydrolipoyllysine + Tetrahydrofolate <=> Dihydrolipoylprotein + 5,10-Methylenetetrahydrofolate + Ammonia (R04125, EC 2.1.2.10). Catalysed by glycine cleavage system T protein (aminomethyltransferase): gcvT (KZ699_05735).
5,10-Methylenetetrahydrofolate <=> Dihydrofolate. dUMP + 5,10-Methylenetetrahydrofolate <=> Dihydrofolate + dTMP (R02101, EC 2.1.1.45). Catalysed by thymidylate synthase: KZ699_08730.
Dihydrofolate <=> Tetrahydrofolate. Tetrahydrofolate + NAD+ <=> Dihydrofolate + NADH + H+ (R00936, EC 1.5.1.3). Catalysed by dihydrofolate reductase: KZ699_08725.
Dihydrofolate <=> Tetrahydrofolate. Tetrahydrofolate + NADP+ <=> Dihydrofolate + NADPH + H+ (R00939, EC 1.5.1.3). Catalysed by dihydrofolate reductase: KZ699_08725.
5,10-Methylenetetrahydrofolate => 5-Methyltetrahydrofolate. 5-Methyltetrahydrofolate + NAD+ <=> 5,10-Methylenetetrahydrofolate + NADH + H+ (R07168, EC 1.5.1.54). Catalysed by methylenetetrahydrofolate reductase (NADH): KZ699_07235, metF (KZ699_09090).
5,10-Methenyltetrahydrofolate => Folinic acid. Folinic acid <=> 5,10-Methenyltetrahydrofolate + H2O (R02300, EC 2.1.2.10). Catalysed by glycine cleavage system T protein (aminomethyltransferase): gcvT.
Folinic acid => 5,10-Methenyltetrahydrofolate. ATP + Folinic acid + H+ <=> ADP + Orthophosphate + 5,10-Methenyltetrahydrofolate (R02301, EC 6.3.3.2). Catalysed by 5-formyltetrahydrofolate cyclo-ligase: KZ699_18510.
5,10-Methenyltetrahydrofolate => Tetrahydrofolate. 5'-Phosphoribosylglycinamide + 5,10-Methenyltetrahydrofolate + H2O <=> 5'-Phosphoribosyl-N-formylglycinamide + Tetrahydrofolate (R04326, EC 2.1.2.2). Catalysed by phosphoribosylglycinamide formyltransferase 1: purN (KZ699_04335).
10-Formyltetrahydrofolate => Tetrahydrofolate. 10-Formyltetrahydrofolate + H2O <=> Formate + Tetrahydrofolate (R00944, EC 3.5.1.10). Catalysed by formyltetrahydrofolate deformylase: purU (KZ699_10740), purU (KZ699_18965), purU (KZ699_21805).
10-Formyltetrahydrofolate <=> Tetrahydrofolate. 10-Formyltetrahydrofolate + 5'-Phosphoribosylglycinamide <=> Tetrahydrofolate + 5'-Phosphoribosyl-N-formylglycinamide (R04325, EC 2.1.2.2). Catalysed by phosphoribosylglycinamide formyltransferase 1: purN.
10-Formyltetrahydrofolate <=> Tetrahydrofolate. 10-Formyltetrahydrofolate + 1-(5'-Phosphoribosyl)-5-amino-4-imidazolecarboxamide <=> Tetrahydrofolate + 1-(5'-Phosphoribosyl)-5-formamido-4-imidazolecarboxamide (R04560, EC 2.1.2.3). Catalysed by phosphoribosylaminoimidazolecarboxamide formyltransferase / IMP cyclohydrolase: purH (KZ699_12710).
Folate => Tetrahydrofolate. Tetrahydrofolate + 2 NAD+ <=> Folate + 2 NADH + 2 H+ (R00937, EC 1.5.1.3). Catalysed by dihydrofolate reductase: KZ699_08725.
Folate => Tetrahydrofolate. Tetrahydrofolate + 2 NADP+ <=> Folate + 2 NADPH + 2 H+ (R00940, EC 1.5.1.3). Catalysed by dihydrofolate reductase: KZ699_08725.
Folate <=> Dihydrofolate. Dihydrofolate + NAD+ <=> Folate + NADH + H+ (R02235, EC 1.5.1.3). Catalysed by dihydrofolate reductase: KZ699_08725.
Folate <=> Dihydrofolate. Dihydrofolate + NADP+ <=> Folate + NADPH + H+ (R02236, EC 1.5.1.3). Catalysed by dihydrofolate reductase: KZ699_08725.

## Other genes on the map
gcvP (KZ699_05725): aminomethyl-transferring glycine dehydrogenase [K00281; EC 1.4.4.2]
lpdA (KZ699_05580): dihydrolipoyl dehydrogenase [K00382; EC 1.8.1.4]
lpdA (KZ699_11765): dihydrolipoyl dehydrogenase [K00382; EC 1.8.1.4]
gcvH (KZ699_05730): glycine cleavage system protein GcvH [K02437]

This pathway is One carbon pool by folate - Agrobacterium cucumeris.
KEGG pathway acuc00670
Class: Metabolism > Metabolism of cofactors and vitamins

## Modules complete in this genome
Tetrahydrofolate biosynthesis, GTP => THF (M00126)
Betaine biosynthesis, choline => betaine (M00555)
Glycine cleavage system (M00621)
